Secologanin and strictosidine biosynthesis

Organism: Phaseolus vulgaris
Source: Plant Reactome R-PVU-1119438; GO: terpenoid biosynthetic process (GO:0016114)

Inferred computationally, by protein orthology, from the curated rice pathway; names of forms and residue numbers follow that pathway's proteins.

Part of: Secondary metabolism

Steps in order:

Reaction 1: Aromatic-L-amino-acid decarboxylase
Inputs: L-Trp
Outputs: CO2 + tryptamine
Location: cytosol
Catalysed by: Tryptophan decarboxylase, aromatic-L-amino-acid decarboxylase activity (EC 4.1.1.28)
Where:
  L-Trp = L-tryptophan zwitterion
  Tryptophan decarboxylase = any of LOC137832051, AAS
Followed by: step 2
Leads on, in another pathway, to: tryptamine+H2O+O2->ammonia+indole acetaldehyde+H2O2 (in IAA biosynthesis I); tryptamine+O2+NADPH->N-hydroxyl-tryptamine+H2O+NADP+ (in IAA biosynthesis I)

Reaction 2: Strictosidine synthase
Inputs: tryptamine + secologanin
Outputs: strictosidine + H2O
Location: cytosol
Catalysed by: strictosidine synthase, strictosidine synthase activity (EC 3.5.99.13)
Where:
  strictosidine = 3alpha(S)-strictosidine
  strictosidine synthase = any of LOC137808635, LOC137808526, LOC137826654, LAP3, LOC137820599, SSL2

Genes (8): AAS, LAP3, LOC137808526, LOC137808635, LOC137820599, LOC137826654, LOC137832051, SSL2